L-homocysteine biosynthesis in Rubellimicrobium rubrum

Class: Amino-acid biosynthesis. Proteins placed by automatic annotation (unreviewed entries).

Sub-pathway: L-homocysteine from S-adenosyl-L-homocysteine
Step 1 of 1: adenosylhomocysteinase (EC 3.13.2.1). Genes: ahcY (FHG66_15040, A0A5C4MU31)
  S-adenosyl-L-homocysteine + H2O = L-homocysteine + adenosine [RHEA:21708]
